# Biosynthesis of various plant secondary metabolites - Planctobacterium marinum
KEGG pathway pmaw00999
Organism: Planctobacterium marinum (Prokaryotes > Bacteria > other Gammaproteobacteria > Planctobacterium)
The steps and any description are KEGG's general ones. This genome's genes are matched to them by orthology.
Only part of this genome's gene assignments is listed here.
Class: Metabolism > Biosynthesis of other secondary metabolites

Reactions
  L-Methionine => S-Adenosyl-L-methionine. Orthophosphate + Diphosphate + S-Adenosyl-L-methionine <=> ATP + L-Methionine + H2O (R00177, EC 2.5.1.6). Catalysed by S-adenosylmethionine synthetase: metK (MACH26_13380).
  cis-beta-D-Glucosyl-2-hydroxycinnamate => cis-2-Hydroxycinnamate. cis-beta-D-Glucosyl-2-hydroxycinnamate + H2O <=> cis-2-Hydroxycinnamate + D-Glucose (R04998, EC 3.2.1.21). Catalysed by beta-glucosidase: celD_1 (MACH26_02970), celD_2 (MACH26_26530), MACH26_26620, MACH26_26630; beta-glucosidase: bgl (MACH26_02980), MACH26_29500.
  3-Dehydroshikimate => 3,5-Dehydroshikimate. 3-Dehydroshikimate + NADP+ <=> 3,5-Dehydroshikimate + NADPH + H+ (R12885, EC 1.1.1.25). Catalysed by shikimate dehydrogenase: aroE (MACH26_00250).
